Organism: Triticum turgidum
Source: MapMan bin assignment (PLAZA 5.0)

Genes assigned to this bin (6):
TRITD6Bv1G173860, TRITD7Bv1G045230, TRITD7Av1G069390, TRITD2Bv1G189820, TRITD5Av1G244260, TRITD2Av1G228300

MapMan bin: External stimuli response > virus > virus movement > plasmodesmal protein (PDLP)
Identifier: 26.11.1.1
Parent bin: External stimuli response > virus > virus movement
